Gut microbiome atlas model msp_0160: Transport
Organism: [Faecalitalea] sp. UBA637 (metagenomic species pangenome msp_0160)
159 reactions.
The model file names no subsystems; reactions are grouped by the subsystem or pathway that their identifiers have in BiGG, VMH, KEGG or MetaCyc, so a group may be only a fragment of its pathway.

1. cytochrome-c peroxidase (rxn13687), EC 1.11.1.5
   2 Cytochrome c2+ [cytosol] + 2 H+ [extracellular] + H2O2 [extracellular] => 2 Cytochrome c3+ [cytosol] + 2 H2O [extracellular]

2. t_Cl
   Cl- [boundary] <=> Cl- [cytosol]

3. t_Sulfate
   Sulfate [boundary] <=> Sulfate [cytosol]

4. t_Cu2+
   Cu2+ [boundary] <=> Cu2+ [cytosol]

5. t_Mg
   Mg [boundary] <=> Mg [cytosol]

6. t_Ca2+
   Ca2+ [boundary] <=> Ca2+ [cytosol]

7. t_NH3
   NH3 [boundary] <=> NH3 [cytosol]

8. t_H2O
   H2O [boundary] <=> H2O [cytosol]

9. t_Biomass
   Biomass [boundary] <=> Biomass [cytosol]

10. t_Butyrate
   Butyrate [boundary] <=> Butyrate [cytosol]

11. t_D-Lactate
   D-Lactate [boundary] <=> D-Lactate [cytosol]

12. t_Ethanol
   Ethanol [boundary] <=> Ethanol [cytosol]

13. t_Formate
   Formate [boundary] <=> Formate [cytosol]

14. t_H2
   H2 [boundary] <=> H2 [cytosol]

15. t_L-Lactate
   L-Lactate [boundary] <=> L-Lactate [cytosol]

16. t_Phosphate
   Phosphate [boundary] <=> Phosphate [cytosol]

17. t_Propionate
   Propionate [boundary] <=> Propionate [cytosol]

18. t_O2
   O2 [boundary] <=> O2 [cytosol]

19. t_D-Glucose
   D-Glucose [boundary] <=> D-Glucose [cytosol]

20. t_CO2
   CO2 [boundary] <=> CO2 [cytosol]

21. t_Acetate
   Acetate [boundary] <=> Acetate [cytosol]

22. t_Succinate
   Succinate [boundary] <=> Succinate [cytosol]

23. t_H2S
   H2S [boundary] <=> H2S [cytosol]

24. t_Fe2
   Fe2+ [boundary] <=> Fe2+ [cytosol]

25. t_fe3
   fe3 [boundary] <=> fe3 [cytosol]

26. t_Acetaldehyde
   Acetaldehyde [boundary] <=> Acetaldehyde [cytosol]

27. t_Adenosine
   Adenosine [boundary] <=> Adenosine [cytosol]

28. t_AMP
   AMP [boundary] <=> AMP [cytosol]

29. t_Amylotriose
   Amylotriose [boundary] <=> Amylotriose [cytosol]

30. t_BIOT
   BIOT [boundary] <=> BIOT [cytosol]

31. t_Choline
   Choline [boundary] <=> Choline [cytosol]

32. t_Cytidine
   Cytidine [boundary] <=> Cytidine [cytosol]

33. t_Cytosine
   Cytosine [boundary] <=> Cytosine [cytosol]

34. t_DAlanine
   D-Alanine [boundary] <=> D-Alanine [cytosol]

35. t_Deoxyadenosine
   Deoxyadenosine [boundary] <=> Deoxyadenosine [cytosol]

36. t_Deoxyguanosine
   Deoxyguanosine [boundary] <=> Deoxyguanosine [cytosol]

37. t_Deoxyinosine
   Deoxyinosine [boundary] <=> Deoxyinosine [cytosol]

38. t_Deoxyuridine
   Deoxyuridine [boundary] <=> Deoxyuridine [cytosol]

39. t_DRibose
   D-Ribose [boundary] <=> D-Ribose [cytosol]

40. t_DSerine
   D-Serine [boundary] <=> D-Serine [cytosol]

41. t_GLUM
   GLUM [boundary] <=> GLUM [cytosol]

42. t_Glycerol
   Glycerol [boundary] <=> Glycerol [cytosol]

43. t_GSH
   GSH [boundary] <=> GSH [cytosol]

44. t_Guanine
   Guanine [boundary] <=> Guanine [cytosol]

45. t_H2S2O3
   H2S2O3 [boundary] <=> H2S2O3 [cytosol]

46. t_Heme
   Heme [boundary] <=> Heme [cytosol]

47. t_Homocysteine
   Homocysteine [boundary] <=> Homocysteine [cytosol]

48. t_HYXN
   HYXN [boundary] <=> HYXN [cytosol]

49. t_Inosine
   Inosine [boundary] <=> Inosine [cytosol]

50. t_LACT
   LACT [boundary] <=> LACT [cytosol]

51. t_LAlanine
   L-Alanine [boundary] <=> L-Alanine [cytosol]

52. t_LArabinose
   L-Arabinose [boundary] <=> L-Arabinose [cytosol]

53. t_LArginine
   L-Arginine [boundary] <=> L-Arginine [cytosol]

54. t_LAsparagine
   L-Asparagine [boundary] <=> L-Asparagine [cytosol]

55. t_LAspartate
   L-Aspartate [boundary] <=> L-Aspartate [cytosol]

56. t_LCysteine
   L-Cysteine [boundary] <=> L-Cysteine [cytosol]

57. t_LGlutamate
   L-Glutamate [boundary] <=> L-Glutamate [cytosol]

58. t_LGlutamine
   L-Glutamine [boundary] <=> L-Glutamine [cytosol]

59. t_LHistidine
   L-Histidine [boundary] <=> L-Histidine [cytosol]

60. t_LInositol
   L-Inositol [boundary] <=> L-Inositol [cytosol]

61. t_LIsoleucine
   L-Isoleucine [boundary] <=> L-Isoleucine [cytosol]

62. t_LLeucine
   L-Leucine [boundary] <=> L-Leucine [cytosol]

63. t_LLysine
   L-Lysine [boundary] <=> L-Lysine [cytosol]

64. t_LMethionine
   L-Methionine [boundary] <=> L-Methionine [cytosol]

65. t_LPhenylalanine
   L-Phenylalanine [boundary] <=> L-Phenylalanine [cytosol]

66. t_LThreonine
   L-Threonine [boundary] <=> L-Threonine [cytosol]

67. t_LTryptophan
   L-Tryptophan [boundary] <=> L-Tryptophan [cytosol]

68. t_LTyrosine
   L-Tyrosine [boundary] <=> L-Tyrosine [cytosol]

69. t_LValine
   L-Valine [boundary] <=> L-Valine [cytosol]

70. t_Maltose
   Maltose [boundary] <=> Maltose [cytosol]

71. t_Niacin
   Niacin [boundary] <=> Niacin [cytosol]

72. t_Ornithine
   Ornithine [boundary] <=> Ornithine [cytosol]

73. t_PPi
   PPi [boundary] <=> PPi [cytosol]

74. t_Pyridoxol
   Pyridoxol [boundary] <=> Pyridoxol [cytosol]

75. t_XAN
   XAN [boundary] <=> XAN [cytosol]

76. t_1,3Propanediol
   1,3-Propanediol [boundary] <=> 1,3-Propanediol [cytosol]

77. t_5Deoxyadenosine
   5'-Deoxyadenosine [boundary] <=> 5'-Deoxyadenosine [cytosol]

78. t_Acetoacetate
   Acetoacetate [boundary] <=> Acetoacetate [cytosol]

79. t_Calomide
   Calomide [boundary] <=> Calomide [cytosol]

80. t_Carnosine
   Carnosine [boundary] <=> Carnosine [cytosol]

81. t_Cbl
   Cbl [boundary] <=> Cbl [cytosol]

82. t_Citrate
   Citrate [boundary] <=> Citrate [cytosol]

83. t_CysGly
   Cys-Gly [boundary] <=> Cys-Gly [cytosol]

84. t_Dulcose
   Dulcose [boundary] <=> Dulcose [cytosol]

85. t_Glycine
   Glycine [boundary] <=> Glycine [cytosol]

86. t_Glycolaldehyde
   Glycolaldehyde [boundary] <=> Glycolaldehyde [cytosol]

87. t_LProline
   L-Proline [boundary] <=> L-Proline [cytosol]

88. t_Maltohexaose
   Maltohexaose [boundary] <=> Maltohexaose [cytosol]

89. t_Methanol
   Methanol [boundary] <=> Methanol [cytosol]

90. t_NAcetylDglucosamine
   N-Acetyl-D-glucosamine [boundary] <=> N-Acetyl-D-glucosamine [cytosol]

91. t_PM
   PM [boundary] <=> PM [cytosol]

92. t_Putrescine
   Putrescine [boundary] <=> Putrescine [cytosol]

93. t_Pyridoxal
   Pyridoxal [boundary] <=> Pyridoxal [cytosol]

94. t_Riboflavin
   Riboflavin [boundary] <=> Riboflavin [cytosol]

95. t_Salicin
   Salicin [boundary] <=> Salicin [cytosol]

96. t_Spermidine
   Spermidine [boundary] <=> Spermidine [cytosol]

97. t_Sucrose
   Sucrose [boundary] <=> Sucrose [cytosol]

98. t_Taurine
   Taurine [boundary] <=> Taurine [cytosol]

99. t_Thiamin
   Thiamin [boundary] <=> Thiamin [cytosol]

100. t_Thyminose
   Thyminose [boundary] <=> Thyminose [cytosol]

101. t_TRHL
   TRHL [boundary] <=> TRHL [cytosol]

102. t_Uracil
   Uracil [boundary] <=> Uracil [cytosol]

103. t_Uridine
   Uridine [boundary] <=> Uridine [cytosol]

104. t_Ursin
   Ursin [boundary] <=> Ursin [cytosol]

105. t_Mn2+
   Mn2+ [boundary] <=> Mn2+ [cytosol]

106. t_Formaldehyde
   Formaldehyde [boundary] <=> Formaldehyde [cytosol]

107. t_Fumarate
   Fumarate [boundary] <=> Fumarate [cytosol]

108. t_Oxidized glutathione
   Oxidized glutathione [boundary] <=> Oxidized glutathione [cytosol]

109. t_Adenine
   Adenine [boundary] <=> Adenine [cytosol]

110. t_Nicotinamide
   Nicotinamide [boundary] <=> Nicotinamide [cytosol]

111. t_4-Hydroxybenzoate
   4-Hydroxybenzoate [boundary] <=> 4-Hydroxybenzoate [cytosol]

112. t_Co2+
   Co2+ [boundary] <=> Co2+ [cytosol]

113. t_D-Glutamate
   D-Glutamate [boundary] <=> D-Glutamate [cytosol]

114. t_Chorismate
   Chorismate [boundary] <=> Chorismate [cytosol]

115. t_Folate
   Folate [boundary] <=> Folate [cytosol]

116. t_Siroheme
   Siroheme [boundary] <=> Siroheme [cytosol]

117. t_Selenate
   Selenate [boundary] <=> Selenate [cytosol]

118. t_Menaquinone 7
   Menaquinone 7 [boundary] <=> Menaquinone 7 [cytosol]

119. NADH dehydrogenase (menaquinone-7 & 4 protons) (rxn13727), EC 1.6.5.3
   NADH [cytosol] + 5 H+ [cytosol] + Menaquinone 7 [cytosol] => NAD [cytosol] + mql7 [cytosol] + 4 H+ [extracellularC]

120. NADH dehydrogenase (Menaquinone 7 & 2 protons) (rxn12665)
   NADH [cytosol] + 3 H+ [cytosol] + Menaquinone 7 [cytosol] => NAD [cytosol] + mql7 [cytosol] + 2 H+ [extracellularC]

121. t_2-Demethylmenaquinone 8
   2-Demethylmenaquinone 8 [boundary] <=> 2-Demethylmenaquinone 8 [cytosol]

122. NADH dehydrogenase (demethylmenaquinone-8 & 3 protons) (periplasm) (rxn08974), EC 1.6.5.3
   NADH [cytosol] + 2-Demethylmenaquinone 8 [cytosol] + H+ [extracellularC] => NAD [cytosol] + 2-Demethylmenaquinol 8 [cytosol]

123. NADH dehydrogenase (demethylmenaquinone-8 & 2.8 protons) (rxn10124), EC 1.6.5.3
   NADH [cytosol] + 3.8 H+ [cytosol] + 2-Demethylmenaquinone 8 [cytosol] => NAD [cytosol] + 2-Demethylmenaquinol 8 [cytosol] + 2.8 H+ [extracellularC]

124. t_Menaquinone 8
   Menaquinone 8 [boundary] <=> Menaquinone 8 [cytosol]

125. NADH dehydrogenase (menaquinone-8 & 3 protons) (periplasm) (rxn08973), EC 1.6.5.3
   NADH [cytosol] + 4 H+ [cytosol] + Menaquinone 8 [cytosol] => NAD [cytosol] + Menaquinol 8 [cytosol] + 3 H+ [extracellularC]

126. NADH dehydrogenase (menaquinone-8 & 2 protons) (rxn10123), EC 1.6.5.3
   NADH [cytosol] + 3 H+ [cytosol] + Menaquinone 8 [cytosol] => NAD [cytosol] + Menaquinol 8 [cytosol] + 2 H+ [extracellularC]

127. t_Ubiquinone-8
   Ubiquinone-8 [boundary] <=> Ubiquinone-8 [cytosol]

128. t_2-Oxobutyrate
   2-Oxobutyrate [boundary] <=> 2-Oxobutyrate [cytosol]

129. t_3MOP
   3MOP [boundary] <=> 3MOP [cytosol]

130. t_Neu5Ac
   Neu5Ac [boundary] <=> Neu5Ac [cytosol]

131. t_Glycerol-3-phosphate
   Glycerol-3-phosphate [boundary] <=> Glycerol-3-phosphate [cytosol]

132. t_H+
   H+ [boundary] <=> H+ [cytosol]

133. t_indol
   indol [boundary] <=> indol [cytosol]

134. t_Nicotinamide ribonucleotide
   Nicotinamide ribonucleotide [boundary] <=> Nicotinamide ribonucleotide [cytosol]

135. t_PAN
   PAN [boundary] <=> PAN [cytosol]

136. t_Pyridoxal phosphate
   Pyridoxal phosphate [boundary] <=> Pyridoxal phosphate [cytosol]

137. t_Zn2+
   Zn2+ [boundary] <=> Zn2+ [cytosol]

138. t_1,2-Diacyl-sn-glycerol dioctadecanoyl
   1,2-Diacyl-sn-glycerol dioctadecanoyl [boundary] <=> 1,2-Diacyl-sn-glycerol dioctadecanoyl [cytosol]

139. t_meso-2,6-Diaminopimelate
   meso-2,6-Diaminopimelate [boundary] <=> meso-2,6-Diaminopimelate [cytosol]

140. t_L-Serine
   L-Serine [boundary] <=> L-Serine [cytosol]

141. t_D-Fructose
   D-Fructose [boundary] <=> D-Fructose [cytosol]

142. t_D-Mannose
   D-Mannose [boundary] <=> D-Mannose [cytosol]

143. t_D-Mannitol
   D-Mannitol [boundary] <=> D-Mannitol [cytosol]

144. t_beta D-Galactose
   beta D-Galactose [boundary] <=> beta D-Galactose [cytosol]

145. t_L-Fucose
   L-Fucose [boundary] <=> L-Fucose [cytosol]

146. t_Arabinan
   Arabinan [boundary] <=> Arabinan [cytosol]

147. t_Starch
   Starch [boundary] <=> Starch [cytosol]

148. t_octanoate
   octanoate [boundary] <=> octanoate [cytosol]

149. t_Melibiose
   Melibiose [boundary] <=> Melibiose [cytosol]

150. t_Amylose
   Amylose [boundary] <=> Amylose [cytosol]

151. t_Raffinose_Melitose
   Melitose [boundary] <=> Melitose [cytosol]

152. t_Isovaleric_acid
   Isovaleric acid [boundary] <=> Isovaleric acid [cytosol]

153. t_H2O2
   H2O2 [boundary] <=> H2O2 [cytosol]

154. NADH dehydrogenase (ubiquinone-8 & 3 protons) (periplasm) (rxn08972), EC 1.6.5.3
   NADH [cytosol] + 4 H+ [cytosol] + Ubiquinone-8 [cytosol] => NAD [cytosol] + Ubiquinol-8 [cytosol] + 3 H+ [extracellularC]

155. NADH:ubiquinone oxidoreductase (rxn06111), EC 1.6.5.3, 1.6.99.3
   QH2 [cytosol] => Q [cytosol] + 2 H+ [extracellularC]

156. NADH dehydrogenase (ubiquinone-8 & 4 protons) (rxn13726), EC 1.6.5.3
   NADH [cytosol] + 5 H+ [cytosol] + Ubiquinone-8 [cytosol] => NAD [cytosol] + Ubiquinol-8 [cytosol] + 4 H+ [extracellularC]

157. NADH dehydrogenase (methylmenaquinone-7 & 4 protons) (rxn13729), EC 1.6.5.3
   NADH [cytosol] + 5 H+ [cytosol] + methylmenaquinone 7 [cytosol] => NAD [cytosol] + methymenaquinol 7 [cytosol] + 4 H+ [extracellularC]

158. NADH dehydrogenase (ubiquinone-8 & 3.5 protons) (rxn10122), EC 1.6.5.3
   NADH [cytosol] + 4.5 H+ [cytosol] + Ubiquinone-8 [cytosol] => NAD [cytosol] + Ubiquinol-8 [cytosol] + 3.5 H+ [extracellularC]

159. t_Sulfite
   Sulfite [boundary] <=> Sulfite [cytosol]